Organism: Sordaria macrospora k-hell. Proteins placed by automatic annotation (unreviewed entries).

Other members. Genes: SMAC_06263 (F7VNZ2), SMAC_02339 (F7VPA4), SMAC_01774 (F7VRU0), SMAC_01944 (F7VSB4), SMAC_02011 (F7VSI1), putative apc5 (SMAC_05407, F7VSV0), SMAC_05753 (F7VT53), SMAC_07521 (F7VTP6), SMAC_02954 (F7VXY9), SMAC_02955 (F7VXZ0), SMAC_04077 (F7VZ98), SMAC_02058 (F7W0U8), SMAC_04659 (F7W226), SMAC_06117 (F7W637), SMAC_07095 (F7W7I7), SMAC_07188 (F7W7S1), SMAC_07459 (F7W8N7)

Pathway: protein ubiquitination (protein modification) in Sordaria macrospora k-hell.
